MapMan bin: RNA processing > pre-mRNA splicing > U2-type-intron-specific major spliceosome > U5 small nuclear ribonucleoprotein particle (snRNP) > protein factor (U5-15kDa/YLS8)
Species: Aegilops tauschii
Database: MapMan bin assignment (PLAZA 5.0)
Identifier: 16.2.1.4.1
Parent bin: RNA processing > pre-mRNA splicing > U2-type-intron-specific major spliceosome > U5 small nuclear ribonucleoprotein particle (snRNP)

Genes assigned to this bin (3):
- AET1Gv20416600
- AET1Gv20797600
- AET2Gv21229300
